Organism: Fluviicola chungangensis. Proteins placed by automatic annotation (unreviewed entries).

Sub-pathway: (S)-3-hydroxy-3-methylglutaryl-CoA from (R)-mevalonate
Step 1 of 1: hydroxymethylglutaryl-CoA reductase (EC 1.1.1.88). Genes: FO442_04995 (A0A556N2T6)
  (R)-mevalonate + 2 NAD(+) + CoA = (3S)-3-hydroxy-3-methylglutaryl-CoA + 2 NADH + 2 H(+) [RHEA:14833]

Pathway: (R)-mevalonate degradation (metabolic intermediate metabolism) in Fluviicola chungangensis.
